# Phytohormone action > brassinosteroid > perception and signal transduction > receptor complex > signalling protein kinase (BSK)

Organism: Gossypium hirsutum
Source: MapMan bin assignment (PLAZA 5.0)

Genes assigned to this bin (25):
Gohir.A12G228100, Gohir.D12G038400, Gohir.A09G192500, Gohir.D03G120100, Gohir.D01G164900, Gohir.A07G102100, Gohir.D12G230600, Gohir.A01G224000, Gohir.A05G091400, Gohir.A10G242900, Gohir.A02G083800, Gohir.A03G047100, Gohir.D05G183300, Gohir.A05G180300, Gohir.D09G186700, Gohir.D12G112600, Gohir.A01G173300, Gohir.D02G099300, Gohir.A12G109500, Gohir.A12G034100, Gohir.D05G092300, Gohir.A09G162200, Gohir.D09G157800, Gohir.D10G254900, Gohir.D01G213100

Identifier: 11.3.2.1.4
Parent bin: Phytohormone action > brassinosteroid > perception and signal transduction > receptor complex
